A KEGG organism pathway
Organism: Thalassomonas actiniarum (Prokaryotes > Bacteria > other Gammaproteobacteria > Thalassomonas)
Projected from a reference pathway through KEGG orthologs, so not all of it need apply to this organism.

Reaction sequence 1:
1) Pimeloyl-[acyl-carrier protein] => 8-Amino-7-oxononanoate. Pimeloyl-[acyl-carrier protein] + L-Alanine <=> 8-Amino-7-oxononanoate + Acyl-carrier protein + CO2 (R10124, EC 2.3.1.47). Catalysed by 8-amino-7-oxononanoate synthase: SG35_013655.
2) New starting compound: Pimeloyl-CoA => 8-Amino-7-oxononanoate. Pimeloyl-CoA + L-Alanine <=> 8-Amino-7-oxononanoate + CoA + CO2 (R03210, EC 2.3.1.47). Catalysed by 8-amino-7-oxononanoate synthase: SG35_013655.
3) 8-Amino-7-oxononanoate => 7,8-Diaminononanoate. S-Adenosyl-L-methionine + 8-Amino-7-oxononanoate <=> S-Adenosyl-4-methylthio-2-oxobutanoate + 7,8-Diaminononanoate (R03231, EC 2.6.1.62). Catalysed by adenosylmethionine---8-amino-7-oxononanoate aminotransferase: bioA (SG35_013645).
4) 7,8-Diaminononanoate => Dethiobiotin. ATP + 7,8-Diaminononanoate + CO2 <=> ADP + Orthophosphate + Dethiobiotin (R03182, EC 6.3.3.3). Catalysed by dethiobiotin synthetase: bioD (SG35_013665).
5) Dethiobiotin => Biotin. Dethiobiotin + Sulfur donor + 2 S-Adenosyl-L-methionine + 2 e- + 2 H+ <=> Biotin + 2 L-Methionine + 2 5'-Deoxyadenosine (R01078, EC 2.8.1.6). Catalysed by biotin synthase: bioB (SG35_013650).

Reaction sequence 2 (genes listed for only part of it):
1) Malonyl-[acyl-carrier protein] => Malonyl-[acp] methyl ester. S-Adenosyl-L-methionine + Malonyl-[acyl-carrier protein] <=> S-Adenosyl-L-homocysteine + Malonyl-[acp] methyl ester (R09543, EC 2.1.1.197). Catalysed by malonyl-CoA O-methyltransferase: bioC (SG35_013660).
2) Malonyl-[acp] methyl ester => 3-Ketoglutaryl-[acp] methyl ester. Malonyl-[acp] methyl ester + Malonyl-[acyl-carrier protein] <=> 3-Ketoglutaryl-[acp] methyl ester + CO2 + Acyl-carrier protein (R10115, EC 2.3.1.179, 2.3.1.41). Catalysed by 3-oxoacyl-[acyl-carrier-protein] synthase I: SG35_031625, fabB (SG35_009595); 3-oxoacyl-[acyl-carrier-protein] synthase II: fabF (SG35_016780).
3) 3-Ketoglutaryl-[acp] methyl ester => 3-Hydroxyglutaryl-[acp] methyl ester. 3-Ketoglutaryl-[acp] methyl ester + NADPH + H+ <=> 3-Hydroxyglutaryl-[acp] methyl ester + NADP+ (R10116, EC 1.1.1.100). Catalysed by 3-oxoacyl-[acyl-carrier protein] reductase: fabG (SG35_016790), SG35_017530, SG35_021065.
4) 3-Hydroxyglutaryl-[acp] methyl ester => Enoylglutaryl-[acp] methyl ester. 3-Hydroxyglutaryl-[acp] methyl ester <=> Enoylglutaryl-[acp] methyl ester + H2O (R10117, EC 4.2.1.59). Catalysed by 3-hydroxyacyl-[acyl-carrier-protein] dehydratase: fabZ (SG35_020560).
5) Enoylglutaryl-[acp] methyl ester => Glutaryl-[acp] methyl ester. Reaction R10118. No gene is listed for this step.
6) Glutaryl-[acp] methyl ester => 3-Ketopimeloyl-[acp] methyl ester. Glutaryl-[acp] methyl ester + Malonyl-[acyl-carrier protein] <=> 3-Ketopimeloyl-[acp] methyl ester + CO2 + Acyl-carrier protein (R10119, EC 2.3.1.179, 2.3.1.41). Catalysed by 3-oxoacyl-[acyl-carrier-protein] synthase I: SG35_031625, fabB; 3-oxoacyl-[acyl-carrier-protein] synthase II: fabF.
7) 3-Ketopimeloyl-[acp] methyl ester => 3-Hydroxypimeloyl-[acp] methyl ester. 3-Ketopimeloyl-[acp] methyl ester + NADPH + H+ <=> 3-Hydroxypimeloyl-[acp] methyl ester + NADP+ (R10120, EC 1.1.1.100). Catalysed by 3-oxoacyl-[acyl-carrier protein] reductase: fabG, SG35_017530, SG35_021065.
8) 3-Hydroxypimeloyl-[acp] methyl ester => Enoylpimeloyl-[acp] methyl ester. 3-Hydroxypimeloyl-[acp] methyl ester <=> Enoylpimeloyl-[acp] methyl ester + H2O (R10121, EC 4.2.1.59). Catalysed by 3-hydroxyacyl-[acyl-carrier-protein] dehydratase: fabZ.
9) Enoylpimeloyl-[acp] methyl ester => Pimeloyl-[acyl-carrier protein] methyl ester. Reaction R10122. No gene is listed for this step.
10) Pimeloyl-[acyl-carrier protein] methyl ester => Pimeloyl-[acyl-carrier protein]. Pimeloyl-[acyl-carrier protein] methyl ester + H2O <=> Pimeloyl-[acyl-carrier protein] + Methanol (R09725, EC 3.1.1.85). Catalysed by pimeloyl-[acyl-carrier protein] methyl ester esterase: bioH (SG35_027420).

Further reactions:
8-Amino-7-(carboxyamino)nonanoate => Dethiobiotin. 8-Amino-7-(carboxyamino)nonanoate + ATP <=> Dethiobiotin + ADP + Orthophosphate (R12934, EC 6.3.3.3). Catalysed by dethiobiotin synthetase: bioD.
Biotin => Biotinyl-5'-AMP. ATP + Biotin <=> Diphosphate + Biotinyl-5'-AMP (R01074, EC 6.3.4.15). Catalysed by BirA family transcriptional regulator, biotin operon repressor / biotin---[acetyl-CoA-carboxylase] ligase: SG35_026695.
Biotinyl-5'-AMP => Holo-[carboxylase]. Biotinyl-5'-AMP + Apo-[carboxylase] <=> AMP + Holo-[carboxylase] (R05145, EC 6.3.4.15). Catalysed by BirA family transcriptional regulator, biotin operon repressor / biotin---[acetyl-CoA-carboxylase] ligase: SG35_026695.

Name of this pathway: Biotin metabolism - Thalassomonas actiniarum
KEGG pathway tact00780
Class: Metabolism > Metabolism of cofactors and vitamins

Biotin (vitamin H or vitamin B7) is the essential cofactor of biotin-dependent carboxylases, such as pyruvate carboxylase and acetyl-CoA carboxylase. Mammals cannot synthesize biotin, while in bacteria, fungi, and plants it is synthesized from pimelate thioester through different pathways. In E. coli and many organisms, pimelate thioester is derived from malonyl-ACP. The pathway starts with the methylation to malonyl-ACP methyl ester, followed by the fatty acid chain elongation cycle to form pimeloyl-ACP methyl ester, which is then demethylated to form pimeloyl-ACP. Pimeloyl-ACP is converted to biotin through the final four steps in the biotin bicyclic ring assembly, which are conserved among biotin-producing organisms. In B. subtilis, biotin is derived from pimeloyl-ACP formed by oxidative cleavage of long-chain acyl-ACPs. Some bacteria synthesize biotin from pimeloyl-CoA derived from pimelate. Biotin is covalently attached to biotin-dependent carboxylase by biotin protein ligase, also known as holocarboxylase synthase in mammals, to form an active holocarboxylase. After degradation of the biotinylated carboxylase into biocytin, it is further degraded by biotinidase to release free biotin, which is recycled in holocarboxylase synthesis. Biotin is catabolized by beta-oxidation of the valeric acid side chain or oxidation of sulfur in the heterocyclic ring.

Modules complete in this genome:
Biotin biosynthesis, pimeloyl-ACP/CoA => biotin (M00123)
